# 676763016 targets

Organism: Sisymbrium irio
Source: PlantRegMap
Method: promoter scan with the factor's binding motif, no further support

Genes with the motif in their promoter (304):
676758158, 676780458, 676787402, 676718084, 676743858, 676706032, 676736510, 676733450, 676716546, 676738874, 676783962, 676739526, 676785458, 676716772, 676766070, 676752750, 676709612, 676738838, 676783124, 676739888, 676710822, 676752552, 676740704, 676757232, 676760204,
676767626, 676771988, 676742652, 676752516, 676718452, 676709580, 676794784, 676772128, 676791908, 676793510, 676706152, 676786440, 676703882, 676740506, 676722046, 676758568, 676775938, 676733820, 676735366, 676775974, 676756522, 676751546, 676747860, 676758212, 676696892,
676736284, 676752466, 676738822, 676718682, 676721604, 676738604, 676727002, 676705594, 676788852, 676752046, 676764438, 676741224, 676775788, 676768890, 676786896, 676775824, 676754680, 676708628, 676771486, 676733426, 676791454, 676766692, 676776030, 676718458, 676759360,
676775080, 676759150, 676732030, 676790142, 676759776, 676755370, 676762292, 676767056, 676766670, 676740596, 676711330, 676719140, 676778764, 676768896, 676762636, 676735508, 676756094, 676757528, 676719066, 676738878, 676708722, 676792836, 676765866, 676792120, 676794864,
676699418, 676774288, 676713098, 676708788, 676761700, 676766770, 676793346, 676737584, 676698350, 676708944, 676748106, 676733552, 676777536, 676749626, 676703118, 676721026, 676782092, 676771488, 676702846, 676783264, 676752680, 676767664, 676768388, 676708892, 676727130,
676777206, 676758962, 676736444, 676708862, 676703682, 676747626, 676733758, 676711716, 676768904, 676708034, 676700438, 676788046, 676751018, 676736190, 676744630, 676745238, 676766042, 676794866, 676710590, 676740744, 676779298, 676787126, 676765084, 676768894, 676707480,
676784220, 676768810, 676712414, 676733756, 676778868, 676709856, 676761108, 676718456, 676788850, 676729204, 676778142, 676740918, 676709334, 676711830, 676737330, 676698278, 676770056, 676716998, 676729568, 676734952, 676770900, 676741172, 676771500, 676713562, 676708570,
676776632, 676711504, 676729726, 676789202, 676767956, 676752470, 676748668, 676722354, 676745018, 676752514, 676768960, 676705008, 676756338, 676778552, 676725052, 676738418, 676741032, 676716968, 676728872, 676773066, 676783044, 676781458, 676792960, 676713288, 676789406,
676714204, 676703506, 676716500, 676717124, 676717200, 676760954, 676774394, 676758880, 676744334, 676743158, 676750920, 676762944, 676777186, 676767482, 676755008, 676772962, 676738600, 676762372, 676735254, 676723862, 676773946, 676715916, 676782372, 676768064, 676765082,
676779686, 676714540, 676761152, 676700752, 676714674, 676766202, 676775972, 676781756, 676705714, 676721018, 676727144, 676784756, 676754116, 676748184, 676757222, 676736760, 676780994, 676731132, 676751328, 676715380, 676743698, 676764144, 676775642, 676754054, 676764436,
676713100, 676753838, 676728906, 676751778, 676754906, 676750334, 676756872, 676728192, 676705712, 676711088, 676704438, 676767656, 676778126, 676698908, 676715090, 676743108, 676746242, 676769280, 676774278, 676789244, 676713422, 676730838, 676792876, 676734840, 676773212,
676757804, 676790334, 676716486, 676732402, 676756144, 676751982, 676742710, 676715030, 676727412, 676784980, 676775744, 676721072, 676729098, 676745684, 676779752, 676749518, 676786196, 676705742, 676720270, 676695218, 676780396, 676746796, 676756548, 676731134, 676761996,
676726278, 676717902, 676734166, 676725300
